Target: Itgb1bp1
Organism: Mus musculus (translated from human by orthology)
Evidence: text mining, prediction, high-throughput screens or automatic expansion of pathway diagrams; not curated as such by hand
Identifier: O35671
Protein name: Integrin beta-1-binding protein 1

Text-mined or predicted regulation:
Pak4 (Serine/threonine-protein kinase PAK 4) acts on Itgb1bp1 [REACH, Sparser; PMID 32005669]
Transcription factors without a cited paper, each regulates transcription of Itgb1bp1: Cebpb, Ctcf, E2f6, Ebf1, Egr1, Ep300, Fosl2, Foxa2, Gabpa, Hdac2, Hey1, Hnf4g, Jun, Junb, Jund, Maff, Mafk, Max, Myc, Rad21, Rxra, Sin3a, Smarcc1, Smc3, Sp1, Spi1, Srf, Tbp, Usf1, Yy1 [ENCODE-distal]; E2f4, Ets1, Foxp1 [PAZAR, DoRothEA confidence D]; Foxa1, Hnf4a, Tfap2c, Znf263 [ENCODE-distal, PAZAR, DoRothEA confidence D]; Hoxb7 [ReMap, DoRothEA confidence D]